(S)-3-hydroxy-3-methylglutaryl-CoA degradation in Calocera viscosa TUFC12733

Class: Metabolic intermediate metabolism. Proteins placed by automatic annotation (unreviewed entries).

Sub-pathway: acetoacetate from (S)-3-hydroxy-3-methylglutaryl-CoA
Step 1 of 1: hydroxymethylglutaryl-CoA lyase (EC 4.1.3.4). Genes: CALVIDRAFT_543271 (A0A167FS15), CALVIDRAFT_477693 (A0A167PZ78)
  (3S)-3-hydroxy-3-methylglutaryl-CoA = acetoacetate + acetyl-CoA [RHEA:24404]
